# Histidine metabolism - Myxococcus sp. MxC21-1
KEGG pathway myx00340
Organism: Myxococcus sp. MxC21-1 (Prokaryotes > Bacteria > Myxococcota > Myxococcus)
Genes are placed on KEGG's reference pathway by orthology. The organism may not use every step.
Class: Metabolism > Amino acid metabolism

[Histidine biosynthesis, PRPP => histidine (module M00026, partly present)]
1. 5-Phospho-alpha-D-ribose 1-diphosphate <=> 1-(5-Phospho-D-ribosyl)-ATP. 1-(5-Phospho-D-ribosyl)-ATP + Diphosphate <=> ATP + 5-Phospho-alpha-D-ribose 1-diphosphate (R01071, EC 2.4.2.17). Catalysed by ATP phosphoribosyltransferase: hisG (QEG98_22585).
2. 1-(5-Phospho-D-ribosyl)-ATP => Phosphoribosyl-AMP. 1-(5-Phospho-D-ribosyl)-ATP + H2O <=> Phosphoribosyl-AMP + Diphosphate (R04035, EC 3.6.1.31). Catalysed by phosphoribosyl-AMP cyclohydrolase / phosphoribosyl-ATP pyrophosphohydrolase: hisIE (QEG98_22545).
3. Phosphoribosyl-AMP => 5-(5-Phospho-D-ribosylaminoformimino)-1-(5-phosphoribosyl)-imidazole-4-carboxamide. Phosphoribosyl-AMP + H2O <=> 5-(5-Phospho-D-ribosylaminoformimino)-1-(5-phosphoribosyl)-imidazole-4-carboxamide (R04037, EC 3.5.4.19). Catalysed by phosphoribosyl-AMP cyclohydrolase / phosphoribosyl-ATP pyrophosphohydrolase: hisIE.
4. 5-(5-Phospho-D-ribosylaminoformimino)-1-(5-phosphoribosyl)-imidazole-4-carboxamide <=> N-(5'-Phospho-D-1'-ribulosylformimino)-5-amino-1-(5''-phospho-D-ribosyl)-4-imidazolecarboxamide (R04640, EC 5.3.1.16). Catalysed by phosphoribosylformimino-5-aminoimidazole carboxamide ribotide isomerase: QEG98_22565.
5. N-(5'-Phospho-D-1'-ribulosylformimino)-5-amino-1-(5''-phospho-D-ribosyl)-4-imidazolecarboxamide => D-erythro-1-(Imidazol-4-yl)glycerol 3-phosphate. N-(5'-Phospho-D-1'-ribulosylformimino)-5-amino-1-(5''-phospho-D-ribosyl)-4-imidazolecarboxamide + L-Glutamine <=> D-erythro-1-(Imidazol-4-yl)glycerol 3-phosphate + 1-(5'-Phosphoribosyl)-5-amino-4-imidazolecarboxamide + L-Glutamate (R04558, EC 4.3.2.10). Catalysed by imidazole glycerol-phosphate synthase subunit HisF: hisF (QEG98_22555); imidazole glycerol-phosphate synthase subunit HisH: hisH (QEG98_22570).
6. D-erythro-1-(Imidazol-4-yl)glycerol 3-phosphate => 3-(Imidazol-4-yl)-2-oxopropyl phosphate. D-erythro-1-(Imidazol-4-yl)glycerol 3-phosphate <=> 3-(Imidazol-4-yl)-2-oxopropyl phosphate + H2O (R03457, EC 4.2.1.19). Catalysed by imidazoleglycerol-phosphate dehydratase: QEG98_22560.
7. 3-(Imidazol-4-yl)-2-oxopropyl phosphate <=> L-Histidinol phosphate. L-Histidinol phosphate + 2-Oxoglutarate <=> 3-(Imidazol-4-yl)-2-oxopropyl phosphate + L-Glutamate (R03243, EC 2.6.1.9). Catalysed by histidinol-phosphate aminotransferase: hisC (QEG98_21555), QEG98_22575.
8. L-Histidinol phosphate => L-Histidinol. L-Histidinol phosphate + H2O <=> L-Histidinol + Orthophosphate (R03013, EC 3.1.3.15). Catalysed by histidinol-phosphatase: hisN (QEG98_22550).
9. L-Histidinol => L-Histidinal. Reaction R03012. No gene is listed for this step.
10. L-Histidinal => L-Histidine. Reaction R01163. No gene is listed for this step.

[Further reactions]
  Urocanate => 4-Imidazolone-5-propanoate. 4-Imidazolone-5-propanoate <=> Urocanate + H2O (R02914, EC 4.2.1.49). Catalysed by urocanate hydratase: hutU (QEG98_23280).
  N-Formimino-L-glutamate => N-Formyl-L-glutamate. N-Formimino-L-glutamate + H2O <=> N-Formyl-L-glutamate + Ammonia (R02286, EC 3.5.3.13). Catalysed by formimidoylglutamate deiminase: hutF (QEG98_05830).
  L-Histidine => Hercynine. L-Histidine + 3 S-Adenosyl-L-methionine + H+ <=> Hercynine + 3 S-Adenosyl-L-homocysteine (R01169, EC 2.1.1.44). Catalysed by L-histidine Nalpha-methyltransferase: egtD (QEG98_41770).
  Imidazole-4-acetaldehyde => Imidazole-4-acetate. Imidazole-4-acetaldehyde + NAD+ + H2O <=> Imidazole-4-acetate + NADH + H+ (R04065, EC 1.2.1.3). Catalysed by aldehyde dehydrogenase (NAD+): QEG98_03660, QEG98_03665, QEG98_39125.
